Pathway: Homologous recombination - Olleya sp. Bg11-27
KEGG pathway oll03440
Organism: Olleya sp. Bg11-27 (Prokaryotes > Bacteria > Bacteroidota > Olleya)
The steps and any description are KEGG's general ones. This genome's genes are matched to them by orthology.
Class: Genetic Information Processing > Replication and repair

Homologous recombination (HR) is essential for the accurate repair of DNA double-strand breaks (DSBs), potentially lethal lesions. HR takes place in the late S-G2 phase of the cell cycle and involves the generation of a single-stranded region of DNA, followed by strand invasion, formation of a Holliday junction, DNA synthesis using the intact strand as a template, branch migration and resolution. It is investigated that RecA/Rad51 family proteins play a central role. The breast cancer susceptibility protein Brca2 and the RecQ helicase BLM (Bloom syndrome mutated) are tumor suppressors that maintain genome integrity, at least in part, through HR.

Genes:
recJ (CW732_02390): single-stranded-DNA-specific exonuclease RecJ [K07462; EC 3.1.-.-]
CW732_03890: single-stranded DNA-binding protein [K03111]
CW732_04650: single-stranded DNA-binding protein [K03111]
CW732_17090: DNA replication and repair protein RecF [K03629]
recO (CW732_01870): DNA repair protein RecO [K03584]
CW732_08530: recombination protein RecR [K06187]
recA (CW732_03520): recombinase RecA [K03553]
CW732_00925: DNA polymerase I [K02335; EC 2.7.7.7]
CW732_00770: Holliday junction branch migration protein RuvA [K03550]
CW732_00790: Holliday junction branch migration DNA helicase RuvB [K03551; EC 5.6.2.4]
CW732_01230: crossover junction endodeoxyribonuclease RuvC [K01159; EC 3.1.21.10]
CW732_15725: ATP-dependent DNA helicase RecG [K03655; EC 5.6.2.4]
CW732_01340: DNA polymerase III subunit alpha [K02337; EC 2.7.7.7]
CW732_10955: DNA polymerase III subunit alpha [K02337; EC 2.7.7.7]
dnaN (CW732_14760): DNA polymerase III subunit beta [K02338; EC 2.7.7.7]
CW732_11480: DNA polymerase III subunit gamma/tau [K02343; EC 2.7.7.7]
holA (CW732_15610): DNA polymerase III subunit delta [K02340; EC 2.7.7.7]
CW732_03105: DNA polymerase III subunit delta' [K02341; EC 2.7.7.7]
CW732_08550: DNA polymerase III subunit epsilon [K02342; EC 2.7.7.7]
CW732_10465: exonuclease [K02342; EC 2.7.7.7]
CW732_10940: DNA polymerase III subunit epsilon [K02342; EC 2.7.7.7]
CW732_14525: 3'-5' exonuclease [K02342; EC 2.7.7.7]
CW732_16725: DNA polymerase III subunit epsilon [K02342; EC 2.7.7.7]
priA (CW732_09895): primosomal protein N' [K04066; EC 5.6.2.4]
